MapMan bin: Cell wall organisation > pectin > rhamnogalacturonan I > modification and degradation > alpha-L-arabinofuranosidase activities
Species: Saccharum spontaneum
Database: MapMan bin assignment (PLAZA 5.0)
Identifier: 21.3.2.2.4
Parent bin: Cell wall organisation > pectin > rhamnogalacturonan I > modification and degradation
Child terms with annotated genes: Cell wall organisation > pectin > rhamnogalacturonan I > modification and degradation > alpha-L-arabinofuranosidase activities > bifunctional alpha-L-arabinofuranosidase and beta-D-xylosidase (ASD) (20); Cell wall organisation > pectin > rhamnogalacturonan I > modification and degradation > alpha-L-arabinofuranosidase activities > bifunctional alpha-L-arabinofuranosidase and beta-D-xylosidase (BXL) (23)

Cell wall organisation > pectin > rhamnogalacturonan I > modification and degradation > alpha-L-arabinofuranosidase activities > bifunctional alpha-L-arabinofuranosidase and beta-D-xylosidase (ASD) (20):
Sspon.01G0008520-1A, Sspon.01G0008520-1P, Sspon.01G0008520-2B, Sspon.01G0008520-2P, Sspon.01G0008520-3D, Sspon.02G0055550-1D, Sspon.05G0016880-1A, Sspon.05G0016880-2B, Sspon.05G0016880-3D, Sspon.05G0020400-1A, Sspon.05G0020400-1P, Sspon.05G0020400-2B, Sspon.05G0020400-2P, Sspon.05G0020400-3C, Sspon.05G0020400-3P, Sspon.05G0020400-4D, Sspon.05G0020400-4P, Sspon.07G0028450-1B, Sspon.07G0028450-2C, Sspon.07G0038590-1D

Cell wall organisation > pectin > rhamnogalacturonan I > modification and degradation > alpha-L-arabinofuranosidase activities > bifunctional alpha-L-arabinofuranosidase and beta-D-xylosidase (BXL) (23):
Sspon.05G0006550-1A, Sspon.06G0018490-2B, Sspon.05G0028110-1P, Sspon.06G0018490-1P, Sspon.05G0022470-1B, Sspon.06G0018490-1A, Sspon.05G0015750-2B, Sspon.05G0015750-3C, Sspon.04G0003230-1A, Sspon.05G0015750-3P, Sspon.05G0015750-1T, Sspon.04G0003230-2C, Sspon.05G0015750-4D, Sspon.03G0015710-3C, Sspon.05G0006550-4D, Sspon.05G0028110-1B, Sspon.05G0022470-2D, Sspon.05G0015750-1A, Sspon.05G0006550-2B, Sspon.05G0015750-1P, Sspon.06G0018490-3C, Sspon.05G0006550-3C, Sspon.05G0015750-2P
